One subsystem of AGORA2 Massilibacterium senegalense DSM 100455, a genome-scale metabolic model of Massilibacterium senegalense DSM 100455, version 2.01: 4 reactions and 4 genes.
Reactions are grouped by the subsystem they have in other AGORA2 strains.

- Adenine + 5-Phospho-alpha-D-ribose 1-diphosphate -> AMP + Diphosphate in the cytoplasm. Adenine Phosphoribosyltransferase (EC 2.4.2.7, 2.4.2.8), encoded by BN1372_RS09380. Rhea 16612; KEGG R00190; MetaNetX MNXR95482.
- Guanine + 5-Phospho-alpha-D-ribose 1-diphosphate -> GMP + Diphosphate in the cytoplasm. Guanine Phosphoribosyltransferase (EC 2.4.2.22, 2.4.2.7, 2.4.2.8), encoded by BN1372_RS14300. Rhea 25427; KEGG R01229; MetaNetX MNXR100409.
- Hypoxanthine + 5-Phospho-alpha-D-ribose 1-diphosphate -> IMP + Diphosphate in the cytoplasm. Hypoxanthine Phosphoribosyltransferase (Hypoxanthine) (EC 2.4.2.8), encoded by BN1372_RS14300. Rhea 17976; KEGG R01132; MetaNetX MNXR100752.
- 5-Phospho-alpha-D-ribose 1-diphosphate + uracil -> Diphosphate + UMP in the cytoplasm. uracil phosphoribosyltransferase (EC 2.4.2.9), encoded by BN1372_RS05195 and BN1372_RS12740. KEGG R00966; MetaNetX MNXR105142.

Genes: BN1372_RS09380, BN1372_RS14300, BN1372_RS05195, BN1372_RS12740

Subsystem: Nucleotide salvage pathway